MapMan bin: Phytohormone action > salicylic acid > transport > salicylic acid transporter (EDS5)
Species: Carica papaya
Database: MapMan bin assignment (PLAZA 5.0)
Identifier: 11.8.4.1
Parent bin: Phytohormone action > salicylic acid > transport

Genes assigned to this bin (1):
- Cpa.g.sc150.35
